Terpenoid backbone biosynthesis in Coprococcus eutactus ERR1022346
Subsystem of AGORA2 Coprococcus eutactus ERR1022346, a genome-scale metabolic model of Coprococcus eutactus ERR1022346, version 2.01. It holds 14 reactions and 9 genes.

1. 1-deoxy-D-xylulose 5-phosphate synthase (DXPS), EC 4.1.3.37
   Glyceraldehyde 3-phosphate + H+ + Pyruvate -> CO2 + 1-deoxy-D-xylulose 5-phosphate  (cytosol)
   Genes: ERR1022346.contigs.RAST.CDS.2128 or ERR1022346.contigs.RAST.CDS.2643
   MetaNetX MNXR55306

2. 1-deoxy-D-xylulose reductoisomerase, reversible (DXPRIr), EC 1.1.1.267
   1-deoxy-D-xylulose 5-phosphate + H+ + NADPH <-> 2-C-methyl-D-erythritol 4-phosphate + NADP+  (cytosol)
   Genes: ERR1022346.contigs.RAST.CDS.989
   MetaNetX MNXR1818

3. 2-C-methyl-D-erythritol 4-phosphate cytidylyltransferase (MEPCT), EC 2.7.7.60
   2-C-methyl-D-erythritol 4-phosphate + CTP + H+ -> 4-(cytidine 5-diphospho)-2-C-methyl-D-erythritol + Diphosphate  (cytosol)
   Genes: ERR1022346.contigs.RAST.CDS.26
   MetaNetX MNXR69431

4. 4-(cytidine 5-diphospho)-2-C-methyl-D-erythritol kinase (CDPMEK), EC 2.7.1.148
   4-(cytidine 5-diphospho)-2-C-methyl-D-erythritol + ATP -> 2-phospho-4-(cytidine 5-diphospho)-2-C-methyl-D-erythritol + ADP + H+  (cytosol)
   Genes: ERR1022346.contigs.RAST.CDS.1788
   MetaNetX MNXR1102

5. 2-C-methyl-D-erythritol 2,4-cyclodiphosphate synthase (MECDPS), EC 4.6.1.12
   2-phospho-4-(cytidine 5-diphospho)-2-C-methyl-D-erythritol -> 2-C-methyl-D-erythritol 2,4-cyclodiphosphate + CMP  (cytosol)
   Genes: ERR1022346.contigs.RAST.CDS.2416
   MetaNetX MNXR3474

6. 2C-methyl-D-erythritol 2,4 cyclodiphosphate dehydratase (MECDPDH2), EC 1.17.7.1
   2-C-methyl-D-erythritol 2,4-cyclodiphosphate + NADH -> 1-hydroxy-2-methyl-2-(E)-butenyl 4-diphosphate + H2O + NAD+  (cytosol)
   Genes: ERR1022346.contigs.RAST.CDS.987
   MetaNetX MNXR55700

7. 1-hydroxy-2-methyl-2-(E)-butenyl 4-diphosphate reductase (dmpp) (DMPPS), EC 1.17.1.2
   1-hydroxy-2-methyl-2-(E)-butenyl 4-diphosphate + H+ + NADH -> Dimethylallyl diphosphate + H2O + NAD+  (cytosol)
   Genes: ERR1022346.contigs.RAST.CDS.2225
   MetaNetX MNXR68731

8. 4-hydroxy-3-methylbut-2-enyl diphosphate reductase (NADP), reversible (DMPPS2r), EC 1.17.1.2
   1-hydroxy-2-methyl-2-(E)-butenyl 4-diphosphate + H+ + NADPH <-> Dimethylallyl diphosphate + H2O + NADP+  (cytosol)
   Genes: ERR1022346.contigs.RAST.CDS.2225
   MetaNetX MNXR71767

9. 1-hydroxy-2-methyl-2-(E)-butenyl 4-diphosphate reductase (ipdp) (IPDPS), EC 1.17.1.2
   1-hydroxy-2-methyl-2-(E)-butenyl 4-diphosphate + H+ + NADH -> H2O + Isopentenyl diphosphate + NAD+  (cytosol)
   Genes: ERR1022346.contigs.RAST.CDS.2225
   MetaNetX MNXR55660

10. geranylgeranyltranstransferase (GGTT), EC 2.5.1.81
   2-trans,6-trans,10-trans-geranylgeranyl diphosphate(3-) + Isopentenyl diphosphate -> all-trans-Pentaprenyl diphosphate + Diphosphate  (cytosol)
   Genes: ERR1022346.contigs.RAST.CDS.1083
   MetaNetX MNXR71442

11. trans-pentaprenyltranstransferase (PPTT), EC 2.5.1.90
   Isopentenyl diphosphate + all-trans-Pentaprenyl diphosphate -> all-trans-Hexaprenyl diphosphate + Diphosphate  (cytosol)
   Genes: ERR1022346.contigs.RAST.CDS.1083
   MetaNetX MNXR74519

12. trans-hexaprenyltranstransferase (HEXTT), EC 2.5.1.30
   all-trans-Hexaprenyl diphosphate + Isopentenyl diphosphate -> all-trans-Heptaprenyl diphosphate + Diphosphate  (cytosol)
   Genes: ERR1022346.contigs.RAST.CDS.1083 and unknown gene
   MetaNetX MNXR69238

13. all-trans-Heptaprenyltransferase (HETT), EC 2.5.1.90
   all-trans-Heptaprenyl diphosphate + Isopentenyl diphosphate -> all-trans-Octaprenyl diphosphate + Diphosphate  (cytosol)
   MetaNetX MNXR74518

14. isopentenyl-diphosphateNAD(P)+ oxidoreductase (IPDPS2), EC 1.17.1.2
   1-hydroxy-2-methyl-2-(E)-butenyl 4-diphosphate + H+ + NADPH -> H2O + Isopentenyl diphosphate + NADP+  (cytosol)
   Genes: ERR1022346.contigs.RAST.CDS.2225
   MetaNetX MNXR57060

Genes: ERR1022346.contigs.RAST.CDS.1788, ERR1022346.contigs.RAST.CDS.2225, ERR1022346.contigs.RAST.CDS.989, ERR1022346.contigs.RAST.CDS.2128, ERR1022346.contigs.RAST.CDS.2643, ERR1022346.contigs.RAST.CDS.1083, ERR1022346.contigs.RAST.CDS.987, ERR1022346.contigs.RAST.CDS.2416, ERR1022346.contigs.RAST.CDS.26